DTTP biosynthesis in Amycolatopsis rifamycinica

Class: Pyrimidine metabolism. Proteins placed by automatic annotation (unreviewed entries).

Member: thymidylate synthase (EC 2.1.1.45). Genes: thyA (DV20_36890, A0A066TUK1)
  dUMP + (6R)-5,10-methylene-5,6,7,8-tetrahydrofolate = 7,8-dihydrofolate + dTMP [RHEA:12104]
Member: thymidylate synthase (FAD) (EC 2.1.1.148). Genes: thyX (DV20_27855, A0A066TV00)
  dUMP + (6R)-5,10-methylene-5,6,7,8-tetrahydrofolate + NADPH + H(+) = dTMP + (6S)-5,6,7,8-tetrahydrofolate + NADP(+) [RHEA:29043]
